Siroheme biosynthesis in Fusarium austroafricanum

Class: Porphyrin-containing compound metabolism. Proteins placed by automatic annotation (unreviewed entries).

Sub-pathway: sirohydrochlorin from precorrin-2
Step 1 of 1: precorrin-2 dehydrogenase (EC 1.3.1.76). Genes: F53441_8773 (A0A8H4KDF0)
  precorrin-2 + NAD(+) = sirohydrochlorin + NADH + 2 H(+) [RHEA:15613]
